Valine, leucine and isoleucine biosynthesis - Selenomonas sputigena
KEGG pathway ssg00290
Organism: Selenomonas sputigena (Prokaryotes > Bacteria > other Bacillota > Selenomonas)
Derived from the reference map by orthology, which does not show that the pathway is active here.
Class: Metabolism > Amino acid metabolism

[Valine/isoleucine biosynthesis, pyruvate => valine / 2-oxobutanoate => isoleucine (module M00019, complete in this genome)]
Step 1: Pyruvate => (S)-2-Acetolactate. (S)-2-Acetolactate + CO2 <=> 2 Pyruvate (R00226, EC 2.2.1.6). Catalysed by acetolactate synthase I/II/III large subunit: Selsp_0443, Selsp_0537, Selsp_1227; acetolactate synthase I/III small subunit: Selsp_0445, Selsp_1232.
Step 2: (S)-2-Acetolactate <=> 3-Hydroxy-3-methyl-2-oxobutanoic acid (R05071, EC 1.1.1.86). Catalysed by ketol-acid reductoisomerase: Selsp_1231.
Step 3: 3-Hydroxy-3-methyl-2-oxobutanoic acid <=> (R)-2,3-Dihydroxy-3-methylbutanoate. (R)-2,3-Dihydroxy-3-methylbutanoate + NADP+ <=> 3-Hydroxy-3-methyl-2-oxobutanoic acid + NADPH + H+ (R04440, EC 1.1.1.86). Catalysed by ketol-acid reductoisomerase: Selsp_1231.
* Alternative to steps 2-3: (S)-2-Acetolactate => (R)-2,3-Dihydroxy-3-methylbutanoate. (R)-2,3-Dihydroxy-3-methylbutanoate + NADP+ <=> (S)-2-Acetolactate + NADPH + H+ (R04439, EC 1.1.1.86). Catalysed by ketol-acid reductoisomerase: Selsp_1231.
Step 4: (R)-2,3-Dihydroxy-3-methylbutanoate => 3-Methyl-2-oxobutanoic acid. (R)-2,3-Dihydroxy-3-methylbutanoate <=> 3-Methyl-2-oxobutanoic acid + H2O (R04441, EC 4.2.1.9). Catalysed by dihydroxy-acid dehydratase: Selsp_1158.
Step 5: 3-Methyl-2-oxobutanoic acid => L-Valine. L-Valine + 2-Oxoglutarate <=> 3-Methyl-2-oxobutanoic acid + L-Glutamate (R01214, EC 2.6.1.42). Catalysed by branched-chain amino acid aminotransferase: Selsp_1457.
Step 6: New starting compound: 2-Oxobutanoate => (S)-2-Aceto-2-hydroxybutanoate. Pyruvate + 2-Oxobutanoate <=> (S)-2-Aceto-2-hydroxybutanoate + CO2 (R08648, EC 2.2.1.6). Catalysed by acetolactate synthase I/II/III large subunit: Selsp_0443, Selsp_0537, Selsp_1227; acetolactate synthase I/III small subunit: Selsp_0445, Selsp_1232.
Step 7: (S)-2-Aceto-2-hydroxybutanoate <=> (R)-3-Hydroxy-3-methyl-2-oxopentanoate (R05069, EC 1.1.1.86). Catalysed by ketol-acid reductoisomerase: Selsp_1231.
Step 8: (R)-3-Hydroxy-3-methyl-2-oxopentanoate <=> (R)-2,3-Dihydroxy-3-methylpentanoate. (R)-2,3-Dihydroxy-3-methylpentanoate + NADP+ <=> (R)-3-Hydroxy-3-methyl-2-oxopentanoate + NADPH + H+ (R05068, EC 1.1.1.86). Catalysed by ketol-acid reductoisomerase: Selsp_1231.
Step 9: (R)-2,3-Dihydroxy-3-methylpentanoate => (S)-3-Methyl-2-oxopentanoic acid. (R)-2,3-Dihydroxy-3-methylpentanoate <=> (S)-3-Methyl-2-oxopentanoic acid + H2O (R05070, EC 4.2.1.9). Catalysed by dihydroxy-acid dehydratase: Selsp_1158.
Step 10: (S)-3-Methyl-2-oxopentanoic acid => L-Isoleucine. L-Isoleucine + 2-Oxoglutarate <=> (S)-3-Methyl-2-oxopentanoic acid + L-Glutamate (R02199, EC 2.6.1.42). Catalysed by branched-chain amino acid aminotransferase: Selsp_1457.

[Leucine biosynthesis, 2-oxoisovalerate => 2-oxoisocaproate (module M00432, complete in this genome)]
Step 1: 3-Methyl-2-oxobutanoic acid + Acetyl-CoA => alpha-Isopropylmalate. alpha-Isopropylmalate + CoA <=> Acetyl-CoA + 3-Methyl-2-oxobutanoic acid + H2O (R01213, EC 2.3.3.13). Catalysed by 2-isopropylmalate synthase: Selsp_1372.
Step 2: alpha-Isopropylmalate <=> (2R,3S)-3-Isopropylmalate. alpha-Isopropylmalate <=> 2-Isopropylmaleate + H2O (R03968, EC 4.2.1.33). Catalysed by 3-isopropylmalate/(R)-2-methylmalate dehydratase large subunit: Selsp_1230; 3-isopropylmalate/(R)-2-methylmalate dehydratase small subunit: Selsp_1229. Then: (2R,3S)-3-Isopropylmalate <=> 2-Isopropylmaleate + H2O (R04001, EC 4.2.1.33). Catalysed by 3-isopropylmalate/(R)-2-methylmalate dehydratase large subunit: Selsp_1230; 3-isopropylmalate/(R)-2-methylmalate dehydratase small subunit: Selsp_1229.
Step 3: (2R,3S)-3-Isopropylmalate => 4-Methyl-2-oxopentanoate. (2R,3S)-3-Isopropylmalate + NAD+ <=> (2S)-2-Isopropyl-3-oxosuccinate + NADH + H+ (R04426, EC 1.1.1.85). Catalysed by 3-isopropylmalate dehydrogenase: Selsp_1228. Then: 4-Methyl-2-oxopentanoate + CO2 <=> (2S)-2-Isopropyl-3-oxosuccinate (R01652). Non-enzymatic.

[Isoleucine biosynthesis, pyruvate => 2-oxobutanoate (module M00535, partly present)]
Step 1: Pyruvate => (R)-2-Methylmalate. Reaction R07399. No gene is listed for this step.
Step 2: (R)-2-Methylmalate => 2-Methylmaleate. (R)-2-Methylmalate <=> 2-Methylmaleate + H2O (R03896, EC 4.2.1.35). Catalysed by 3-isopropylmalate/(R)-2-methylmalate dehydratase large subunit: Selsp_1230; 3-isopropylmalate/(R)-2-methylmalate dehydratase small subunit: Selsp_1229.
Step 3: 2-Methylmaleate => D-erythro-3-Methylmalate. 2-Methylmaleate + H2O <=> D-erythro-3-Methylmalate (R03898, EC 4.2.1.35). Catalysed by 3-isopropylmalate/(R)-2-methylmalate dehydratase large subunit: Selsp_1230; 3-isopropylmalate/(R)-2-methylmalate dehydratase small subunit: Selsp_1229.
Step 4: D-erythro-3-Methylmalate => 2-Oxobutanoate. 2-Oxobutanoate + CO2 + NADH + H+ <=> D-erythro-3-Methylmalate + NAD+ (R00994, EC 1.1.1.85). Catalysed by 3-isopropylmalate dehydrogenase: Selsp_1228.

[Further reactions]
* L-Threonine => 2-Oxobutanoate. L-Threonine <=> 2-Oxobutanoate + Ammonia (R00996, EC 4.3.1.19). Catalysed by threonine dehydratase: Selsp_2278.
* L-Leucine <=> 4-Methyl-2-oxopentanoate. L-Leucine + 2-Oxoglutarate <=> 4-Methyl-2-oxopentanoate + L-Glutamate (R01090, EC 2.6.1.42). Catalysed by branched-chain amino acid aminotransferase: Selsp_1457.

[Modules complete in this genome]
* Valine/isoleucine biosynthesis, pyruvate => valine / 2-oxobutanoate => isoleucine (M00019)
* Isoleucine biosynthesis, threonine => 2-oxobutanoate => isoleucine (M00570)
* Leucine biosynthesis, 2-oxoisovalerate => 2-oxoisocaproate (M00432)
